30170.t000255 targets
Ricinus communis, PlantRegMap

Method: promoter scan with the factor's binding motif, no further support

Genes with the motif in their promoter (923):
29682.t000024, 56315.t000002, 28119.t000001, 41226.t000002, 28961.t000001, 60294.t000003, 56498.t000001, 44001.t000001, 35853.t000001, 29901.t000019, 29736.t000005, 30246.t000001, 32209.t000002, 29801.t000130, 45277.t000001, 27472.t000011, 29983.t000168, 46106.t000001, 35395.t000001, 44001.t000002, 29900.t000088, 30131.t000365, 30170.t000091, 30821.t000001, 41769.t000001,
39614.t000001, 33627.t000001, 27916.t000002, 30068.t000042, 30060.t000013, 33605.t000001, 48478.t000001, 33823.t000001, 30634.t000001, 30190.t000251, 29912.t000099, 39941.t000001, 31730.t000002, 35805.t000001, 58392.t000001, 27958.t000002, 35073.t000001, 35041.t000001, 35088.t000002, 60128.t000001, 29680.t000001, 41732.t000001, 29794.t000172, 27471.t000020, 34254.t000003,
30174.t000034, 29794.t000182, 29822.t000153, 28065.t000006, 29897.t000009, 29999.t000006, 33974.t000001, 27475.t000001, 32531.t000002, 33464.t000001, 29929.t000285, 27645.t000002, 50119.t000001, 38420.t000001, 30190.t000297, 28281.t000017, 30265.t000002, 29851.t000141, 35396.t000001, 32027.t000002, 35197.t000001, 32742.t000002, 29625.t000019, 27628.t000003, 30152.t000055,
30003.t000005, 32082.t000001, 30174.t000328, 56923.t000001, 30170.t000235, 32414.t000001, 29264.t000001, 29600.t000005, 35193.t000001, 40724.t000001, 35932.t000001, 31102.t000003, 48361.t000001, 29728.t000029, 56525.t000002, 31026.t000002, 33543.t000001, 30634.t000003, 33974.t000002, 29811.t000003, 30575.t000001, 29031.t000002, 27945.t000001, 41782.t000001, 45087.t000001,
29841.t000147, 27452.t000001, 30779.t000001, 59176.t000002, 30170.t000410, 44241.t000001, 29451.t000003, 29660.t000004, 55135.t000001, 35805.t000002, 59403.t000002, 29912.t000166, 34920.t000001, 35543.t000002, 27924.t000003, 30005.t000027, 55098.t000001, 29279.t000007, 30009.t000008, 31618.t000003, 38855.t000001, 30589.t000001, 27444.t000003, 27490.t000002, 34589.t000001,
28752.t000013, 27380.t000004, 51886.t000001, 29582.t000012, 31062.t000001, 45147.t000001, 30073.t000071, 50720.t000001, 31188.t000001, 30147.t000577, 27595.t000001, 33005.t000001, 35404.t000001, 34473.t000001, 29527.t000003, 34172.t000003, 28152.t000014, 27442.t000002, 30206.t000013, 30076.t000079, 40586.t000001, 32866.t000001, 30893.t000001, 36431.t000001, 59552.t000001,
31560.t000001, 33569.t000001, 32630.t000001, 31720.t000001, 31409.t000002, 30190.t000581, 35992.t000001, 27472.t000010, 33799.t000002, 30284.t000002, 34515.t000002, 32151.t000002, 52913.t000001, 56851.t000001, 30170.t000672, 35429.t000001, 27471.t000003, 29586.t000031, 30147.t000421, 35734.t000001, 43144.t000002, 30821.t000002, 57980.t000001, 29912.t000184, 30147.t000051,
29666.t000035, 33297.t000003, 30170.t000033, 35149.t000001, 28913.t000002, 29612.t000002, 30753.t000001, 30146.t000046, 28964.t000002, 31475.t000001, 40360.t000002, 33589.t000001, 44773.t000001, 32898.t000001, 29838.t000006, 30170.t000226, 32102.t000001, 39251.t000002, 29851.t000069, 59152.t000001, 56395.t000001, 27777.t000013, 29751.t000124, 30014.t000007, 29957.t000047,
30024.t000043, 28201.t000001, 28629.t000020, 29379.t000001, 50332.t000001, 31193.t000001, 30099.t000065, 27960.t000002, 28164.t000002, 37478.t000001, 30114.t000014, 27823.t000003, 33134.t000001, 35013.t000002, 33956.t000001, 30073.t000077, 45655.t000002, 30217.t000002, 32867.t000001, 35005.t000001, 43378.t000001, 30903.t000002, 44546.t000002, 47221.t000001, 27851.t000002,
29848.t000199, 43700.t000001, 31976.t000001, 28964.t000003, 35690.t000001, 41255.t000001, 30561.t000003, 29363.t000003, 44011.t000002, 27517.t000001, 32408.t000001, 30147.t000692, 29060.t000003, 40709.t000001, 49728.t000001, 29726.t000108, 33463.t000001, 38030.t000001, 33956.t000002, 34270.t000001, 30847.t000001, 31730.t000003, 36055.t000001, 27444.t000004, 34079.t000001,
33377.t000001, 32509.t000002, 29950.t000021, 31409.t000003, 33823.t000002, 33454.t000002, 32026.t000002, 42533.t000001, 54988.t000001, 28815.t000004, 27462.t000001, 56517.t000001, 29138.t000001, 59806.t000001, 30131.t000175, 29958.t000005, 31457.t000001, 46758.t000001, 34254.t000002, 29709.t000057, 41434.t000001, 30190.t000555, 34595.t000001, 29598.t000014, 29719.t000017,
35401.t000001, 30131.t000261, 56894.t000001, 29914.t000003, 30074.t000074, 30174.t000220, 30068.t000158, 32855.t000002, 59380.t000002, 31218.t000001, 60128.t000002, 34916.t000001, 32775.t000002, 46546.t000001, 31964.t000001, 43540.t000002, 31270.t000001, 31603.t000001, 29908.t000330, 29801.t000016, 30128.t000181, 30147.t000659, 29680.t000005, 48072.t000001, 29825.t000007,
30073.t000018, 30658.t000002, 30098.t000039, 35102.t000002, 29816.t000011, 35859.t000001, 31422.t000002, 29680.t000093, 47909.t000002, 27914.t000009, 37731.t000001, 37964.t000001, 32910.t000002, 29726.t000022, 27906.t000001, 30597.t000001, 28368.t000002, 34359.t000001, 28941.t000003, 33804.t000001, 29738.t000004, 35909.t000001, 30663.t000001, 55459.t000002, 30147.t000313,
28279.t000002, 42682.t000001, 50952.t000001, 29758.t000015, 30170.t000318, 29096.t000001, 29644.t000015, 27964.t000017, 34627.t000002, 27708.t000002, 45552.t000001, 29929.t000090, 27390.t000001, 30093.t000003, 33453.t000001, 46263.t000001, 35492.t000001, 27556.t000004, 31726.t000001, 34962.t000002, 35885.t000002, 28796.t000002, 32465.t000001, 34605.t000001, 32269.t000001,
29866.t000004, 60103.t000001, 32027.t000001, 35746.t000002, 31208.t000001, 35209.t000003, 29126.t000003, 42000.t000001, 29706.t000077, 29739.t000131, 31235.t000002, 33569.t000002, 30962.t000001, 55879.t000001, 31278.t000001, 35800.t000001, 30929.t000001, 28920.t000002, 33496.t000002, 29164.t000001, 28944.t000004, 29598.t000027, 29612.t000013, 29990.t000017, 35730.t000001,
34589.t000002, 30070.t000005, 29638.t000018, 27708.t000001, 29955.t000023, 38850.t000001, 33420.t000001, 27586.t000002, 30156.t000021, 35628.t000001, 30903.t000001, 28650.t000008, 29842.t000002, 31730.t000001, 58944.t000001, 29729.t000106, 29662.t000019, 58784.t000001, 31773.t000001, 31773.t000002, 41369.t000001, 30170.t000202, 29908.t000113, 30179.t000010, 28323.t000002,
29609.t000001, 27758.t000002, 29983.t000091, 28858.t000001, 30131.t000096, 30561.t000002, 37595.t000001, 39802.t000001, 43739.t000001, 50826.t000002, 29333.t000010, 27798.t000018, 30148.t000059, 29739.t000216, 28334.t000001, 30078.t000005, 31725.t000001, 36462.t000001, 55175.t000001, 30689.t000001, 34920.t000003, 32300.t000001, 30111.t000019, 33761.t000002, 35512.t000001,
30073.t000068, 30131.t000068, 29601.t000015, 34518.t000001, 34357.t000002, 58888.t000001, 29736.t000007, 34120.t000002, 29629.t000030, 27434.t000001, 28224.t000001, 31435.t000001, 30189.t000025, 30190.t000525, 32252.t000001, 32887.t000001, 52755.t000001, 55046.t000001, 30383.t000001, 35212.t000002, 35014.t000001, 27556.t000003, 32625.t000001, 28124.t000015, 50272.t000001,
29029.t000003, 29693.t000130, 29900.t000080, 29609.t000002, 30726.t000003, 29726.t000210, 28180.t000017, 52611.t000001, 32450.t000001, 36096.t000002, 50873.t000002, 27409.t000002, 30076.t000225, 29844.t000042, 29607.t000006, 34620.t000001, 28435.t000002, 30190.t000002, 57411.t000002, 30169.t000085, 30201.t000005, 28455.t000016, 31936.t000001, 29842.t000014, 50720.t000002,
30073.t000078, 35002.t000002, 30174.t000004, 34399.t000001, 32284.t000001, 52242.t000001, 30190.t000546, 28435.t000001, 33674.t000001, 31315.t000001, 41315.t000001, 30730.t000001, 30170.t000678, 33526.t000002, 34627.t000001, 29385.t000002, 36019.t000002, 29726.t000102, 45308.t000001, 29983.t000163, 33098.t000001, 33231.t000002, 27659.t000002, 44852.t000002, 31926.t000001,
39047.t000002, 31459.t000001, 30005.t000042, 28901.t000004, 32832.t000001, 27839.t000003, 30352.t000002, 30845.t000002, 34921.t000002, 33591.t000001, 29983.t000117, 30146.t000132, 51188.t000001, 29031.t000003, 27629.t000001, 54885.t000001, 30359.t000002, 30463.t000001, 35800.t000002, 29728.t000041, 29647.t000050, 30098.t000001, 43638.t000001, 29609.t000016, 29904.t000166,
30170.t000535, 29805.t000010, 27616.t000002, 54100.t000002, 34926.t000001, 28565.t000009, 30147.t000703, 30183.t000021, 29601.t000006, 27669.t000003, 29751.t000047, 29729.t000030, 30073.t000038, 47401.t000001, 29983.t000009, 30076.t000083, 31102.t000002, 29693.t000037, 28961.t000002, 50021.t000001, 57362.t000001, 27715.t000006, 31478.t000002, 36520.t000001, 32622.t000001,
29591.t000002, 29929.t000290, 28726.t000001, 58520.t000001, 29726.t000201, 33446.t000001, 43215.t000001, 28313.t000001, 30169.t000143, 32353.t000003, 37689.t000001, 29598.t000022, 29726.t000055, 31973.t000002, 44650.t000002, 29673.t000044, 60495.t000001, 29633.t000046, 28577.t000003, 29611.t000013, 31398.t000002, 29780.t000028, 53615.t000001, 48817.t000002, 28156.t000002,
30359.t000001, 30147.t000558, 45030.t000001, 30205.t000021, 31507.t000001, 33328.t000001, 27851.t000003, 29629.t000054, 32159.t000002, 48361.t000002, 27556.t000002, 51502.t000001, 30190.t000250, 30068.t000119, 28613.t000006, 27880.t000006, 36054.t000001, 28333.t000030, 32480.t000002, 37768.t000002, 29804.t000061, 30170.t000550, 30217.t000006, 36666.t000001, 31795.t000002,
29986.t000068, 42431.t000001, 29736.t000065, 30170.t000679, 59806.t000002, 29718.t000003, 30169.t000223, 32885.t000002, 35939.t000002, 50514.t000001, 41090.t000001, 37864.t000002, 37768.t000001, 30065.t000033, 29250.t000004, 30174.t000121, 27466.t000001, 28514.t000001, 29126.t000002, 30170.t000519, 30075.t000018, 31618.t000002, 28134.t000004, 34120.t000001, 30147.t000155,
29100.t000003, 34178.t000001, 34595.t000002, 58916.t000002, 29889.t000079, 30142.t000025, 30613.t000001, 33584.t000002, 34806.t000001, 29739.t000197, 27751.t000010, 31846.t000001, 46781.t000001, 29742.t000078, 51713.t000001, 35908.t000001, 29956.t000005, 29820.t000031, 29780.t000072, 46608.t000002, 29607.t000005, 29756.t000033, 31379.t000001, 31102.t000001, 30190.t000329,
29977.t000005, 27451.t000012, 32649.t000002, 31508.t000002, 30076.t000243, 50507.t000001, 54885.t000002, 28751.t000001, 30779.t000002, 34418.t000002, 30174.t000267, 30174.t000309, 30200.t000011, 54223.t000001, 31077.t000002, 30170.t000651, 30147.t000209, 31171.t000001, 47630.t000001, 41538.t000001, 27798.t000011, 30138.t000138, 32140.t000001, 33821.t000002, 33100.t000001,
30190.t000122, 33507.t000001, 35396.t000002, 30174.t000218, 30170.t000214, 28554.t000004, 40751.t000001, 29661.t000039, 51636.t000002, 29842.t000123, 34163.t000001, 57390.t000002, 30616.t000001, 30136.t000043, 34388.t000001, 34605.t000002, 29929.t000241, 27688.t000003, 30174.t000087, 30170.t000261, 29648.t000020, 30138.t000007, 28815.t000002, 51078.t000001, 30459.t000001,
47717.t000001, 32539.t000001, 56315.t000001, 30076.t000187, 30190.t000088, 28858.t000003, 28043.t000003, 27676.t000001, 29983.t000058, 31236.t000001, 32992.t000001, 29060.t000002, 28967.t000001, 34387.t000002, 27394.t000004, 58455.t000001, 43953.t000001, 48642.t000001, 47724.t000002, 30994.t000001, 45655.t000001, 53398.t000001, 31082.t000002, 30170.t000520, 29940.t000002,
60170.t000001, 30146.t000112, 38404.t000002, 29983.t000035, 44777.t000002, 29758.t000027, 49142.t000001, 31475.t000002, 29820.t000009, 30138.t000126, 30726.t000002, 29683.t000001, 30183.t000022, 29785.t000028, 29794.t000163, 33566.t000003, 32159.t000001, 32480.t000001, 30108.t000007, 29912.t000214, 30138.t000079, 29582.t000013, 27914.t000008, 33353.t000001, 31120.t000002,
28226.t000004, 28069.t000003, 36940.t000002, 39047.t000001, 53869.t000002, 30278.t000001, 29100.t000005, 39567.t000001, 31090.t000001, 30073.t000123, 28815.t000003, 29869.t000005, 30597.t000003, 37640.t000001, 35954.t000001, 52997.t000001, 30169.t000276, 45228.t000001, 29863.t000026, 29739.t000107, 31293.t000002, 27839.t000004, 27630.t000001, 27918.t000003, 29904.t000034,
46385.t000002, 36406.t000001, 29381.t000003, 32152.t000003, 42000.t000002, 30026.t000080, 59334.t000002, 34650.t000001, 27930.t000002, 28644.t000011, 29701.t000030, 60381.t000001, 40048.t000001, 28949.t000002, 35434.t000001, 44773.t000002, 31562.t000002, 29733.t000013, 36053.t000001, 27431.t000007, 27472.t000012, 29709.t000035, 39562.t000001, 31478.t000003, 28629.t000025,
30147.t000550, 29682.t000007, 28414.t000001, 32871.t000001, 55879.t000002, 29333.t000032, 32649.t000001, 28505.t000001, 55024.t000001, 29675.t000009, 30048.t000011, 33960.t000001, 31556.t000002, 31422.t000003, 29929.t000089, 29848.t000096, 29804.t000064, 45030.t000002, 27380.t000005, 38404.t000001, 27755.t000002, 29780.t000077, 33620.t000002, 31143.t000001, 57442.t000001,
59859.t000001, 33323.t000002, 35293.t000001, 34577.t000002, 29292.t000001, 29728.t000010, 30170.t000245, 31531.t000001, 28226.t000028, 57794.t000002, 58671.t000002, 30506.t000002, 39351.t000001, 47375.t000001, 27883.t000005, 30078.t000056, 29842.t000052, 33671.t000001, 33633.t000001, 29901.t000007, 55556.t000002, 31202.t000003, 30183.t000031, 28226.t000049, 35473.t000001,
32984.t000001, 29647.t000019, 35920.t000001, 32294.t000001, 32870.t000002, 28966.t000009, 53289.t000001, 39251.t000001, 31641.t000001, 29820.t000014, 30170.t000558, 30737.t000001, 27502.t000005, 30491.t000001, 30445.t000002, 30174.t000193, 27798.t000003, 27965.t000001, 39736.t000001, 28678.t000002, 30076.t000081, 34574.t000001, 28920.t000003, 56774.t000001, 45572.t000002,
31270.t000003, 27384.t000002, 35692.t000001, 29726.t000036, 27672.t000001, 31432.t000001, 43183.t000002, 38207.t000001, 27924.t000002, 57447.t000001, 27859.t000003, 53535.t000001, 29688.t000003, 36831.t000001, 28166.t000043, 34714.t000002, 51430.t000002, 41420.t000001, 29904.t000003, 48030.t000001, 59152.t000002, 29820.t000049, 30024.t000032, 28658.t000001, 33707.t000001,
52770.t000001, 27431.t000005, 29333.t000072, 30858.t000001, 29977.t000004, 33826.t000001, 30170.t000382, 30174.t000133, 30131.t000013, 35782.t000001, 31379.t000002, 59592.t000001, 30204.t000070, 29232.t000002, 29760.t000007, 30256.t000002, 34801.t000001, 33010.t000002, 30020.t000013, 29815.t000006, 29736.t000055, 34880.t000001, 29822.t000076
